Dimethylallyl diphosphate biosynthesis in Isobaculum melis

Class: Isoprenoid biosynthesis. Proteins placed by automatic annotation (unreviewed entries).

Sub-pathway: dimethylallyl diphosphate from (2E)-4-hydroxy-3-methylbutenyl diphosphate
Step 1 of 1: 4-hydroxy-3-methylbut-2-enyl diphosphate reductase (EC 1.17.7.4). Genes: ispH (SAMN04488559_10352, A0A1H9R4J8)
  isopentenyl diphosphate + 2 oxidized [2Fe-2S]-[ferredoxin] + H2O = (2E)-4-hydroxy-3-methylbut-2-enyl diphosphate + 2 reduced [2Fe-2S]-[ferredoxin] + 2 H(+) [RHEA:24488]
  dimethylallyl diphosphate + 2 oxidized [2Fe-2S]-[ferredoxin] + H2O = (2E)-4-hydroxy-3-methylbut-2-enyl diphosphate + 2 reduced [2Fe-2S]-[ferredoxin] + 2 H(+) [RHEA:24825]
